Riboflavin metabolism in unclassified Clostridiales 4 (metagenomic species pangenome msp_0796)
Subsystem of Gut microbiome atlas model msp_0796, a genome-scale metabolic model of unclassified Clostridiales 4 (metagenomic species pangenome msp_0796). It holds 5 reactions.
The model file names no subsystems; reactions are grouped by the subsystem or pathway that their identifiers have in BiGG, VMH, KEGG or MetaCyc, so a group may be only a fragment of its pathway.

1. GTP 7,8-8,9-dihydrolase (pyrophosphate-forming) (rxn00300), EC 3.5.4.25
   3 H2O + GTP => PPi + Formate + H+ + 2,5-Diamino-6-(5'-phosphoribosylamino)-4-pyrimidineone  (cytosol)

2. ATP:riboflavin 5'-phosphotransferase (rxn00392), EC 2.7.1.26
   ATP + Riboflavin => ADP + FMN  (cytosol)

3. ATP:FMN adenylyltransferase (rxn00122), EC 2.7.7.2
   ATP + FMN => PPi + FAD  (cytosol)

4. pyrimidine phosphatase (rxn05039), EC 3.1.3.-
   H2O + 5-Amino-6--5-phosphoribitylaminouracil => Phosphate + H+ + 4--1-D-Ribitylamino-5-aminouracil  (cytosol)

5. 3,4-Dihydroxy-2-butanone 4-phosphate synthase (rxn05040), EC 4.1.99.12
   D-Ribulose5-phosphate => Formate + H+ + 3-4-dihydroxy-2-butanone4-phosphate  (cytosol)